A KEGG organism pathway
Organism: Oerskovia sp. KBS0722 (Prokaryotes > Bacteria > Actinomycetota > Oerskovia)
The steps and any description are KEGG's general ones. This genome's genes are matched to them by orthology.

[Reactions]
  (6Z,9Z,12Z,15Z,18Z,21Z)-Tetracosahexaenoyl-CoA => (2E,6Z,9Z,12Z,15Z,18Z,21Z)-Tetracosaheptaenoyl-CoA. (6Z,9Z,12Z,15Z,18Z,21Z)-Tetracosahexaenoyl-CoA + Oxygen <=> (2E,6Z,9Z,12Z,15Z,18Z,21Z)-Tetracosaheptaenoyl-CoA + Hydrogen peroxide (R07934, EC 1.3.3.6). Catalysed by acyl-CoA oxidase: FFI11_006005.
  (6Z,9Z,12Z,15Z,18Z)-Tetracosapentaenoyl-CoA => (2E,6Z,9Z,12Z,15Z,18Z)-Tetracosahexaenoyl-CoA. (6Z,9Z,12Z,15Z,18Z)-Tetracosapentaenoyl-CoA + Oxygen <=> (2E,6Z,9Z,12Z,15Z,18Z)-Tetracosahexaenoyl-CoA + Hydrogen peroxide (R07950, EC 1.3.3.6). Catalysed by acyl-CoA oxidase: FFI11_006005.
  Palmitoyl-CoA => Hexadecanoic acid. Palmitoyl-CoA + H2O <=> CoA + Hexadecanoic acid (R01274, EC 3.1.2.2, 3.1.2.20, 3.1.2.-). Catalysed by acyl-CoA thioesterase I: FFI11_015810, FFI11_017795; acyl-CoA thioesterase II: FFI11_010650.

Name of this pathway: Biosynthesis of unsaturated fatty acids - Oerskovia sp. KBS0722
KEGG pathway oek01040
Class: Metabolism > Lipid metabolism
